Tetrahydrofolate interconversion in Solidesulfovibrio aerotolerans

Class: One-carbon metabolism. Proteins placed by automatic annotation (unreviewed entries).

Member: glycine hydroxymethyltransferase (EC 2.1.2.1). Genes: glyA (GTA51_17410, A0A7C9MQV2)
  (6R)-5,10-methylene-5,6,7,8-tetrahydrofolate + glycine + H2O = (6S)-5,6,7,8-tetrahydrofolate + L-serine [RHEA:15481]
Member: methylenetetrahydrofolate reductase (NADH) (EC 1.5.1.54); methylenetetrahydrofolate reductase [NAD(P)H] (EC 1.5.1.20). Genes: metF (GTA51_16850, A0A7C9INI2)
  (6S)-5-methyl-5,6,7,8-tetrahydrofolate + NAD(+) = (6R)-5,10-methylene-5,6,7,8-tetrahydrofolate + NADH + H(+) [RHEA:19821]
Member: methylenetetrahydrofolate dehydrogenase (NADP(+)) (EC 1.5.1.5); methenyltetrahydrofolate cyclohydrolase (EC 3.5.4.9). Genes: folD (GTA51_16485, A0A7C9MQP4)
  (6R)-5,10-methylene-5,6,7,8-tetrahydrofolate + NADP(+) = (6R)-5,10-methenyltetrahydrofolate + NADPH [RHEA:22812]
  (6R)-5,10-methenyltetrahydrofolate + H2O = (6R)-10-formyltetrahydrofolate + H(+) [RHEA:23700]
